Pathway: Pantothenate and CoA biosynthesis - Neisseria cinerea
KEGG pathway ncz00770
Organism: Neisseria cinerea (Prokaryotes > Bacteria > Betaproteobacteria > Neisseria)
Derived from the reference map by orthology, which does not show that the pathway is active here.
Class: Metabolism > Metabolism of cofactors and vitamins

Coenzyme A biosynthesis, pantothenate => CoA (module M00120, complete in this genome):
(1) Pantothenate => D-4'-Phosphopantothenate. ATP + Pantothenate <=> ADP + D-4'-Phosphopantothenate (R03018, EC 2.7.1.33). Catalysed by biotin---[acetyl-CoA-carboxylase] ligase / type III pantothenate kinase: birA (NCTC10294_01398).
(2) D-4'-Phosphopantothenate => (R)-4'-Phosphopantothenoyl-L-cysteine. CTP + D-4'-Phosphopantothenate + L-Cysteine <=> CMP + Diphosphate + (R)-4'-Phosphopantothenoyl-L-cysteine (R04231, EC 6.3.2.5). Catalysed by phosphopantothenoylcysteine decarboxylase / phosphopantothenate---cysteine ligase: coaBC (NCTC10294_01124).
(3) (R)-4'-Phosphopantothenoyl-L-cysteine => Pantetheine 4'-phosphate. (R)-4'-Phosphopantothenoyl-L-cysteine <=> Pantetheine 4'-phosphate + CO2 (R03269, EC 4.1.1.36). Catalysed by phosphopantothenoylcysteine decarboxylase / phosphopantothenate---cysteine ligase: coaBC.
(4) Pantetheine 4'-phosphate <=> Dephospho-CoA. ATP + Pantetheine 4'-phosphate <=> Diphosphate + Dephospho-CoA (R03035, EC 2.7.7.3). Catalysed by pantetheine-phosphate adenylyltransferase: coaD (NCTC10294_01342).
(5) Dephospho-CoA => CoA. ATP + Dephospho-CoA <=> ADP + CoA (R00130, EC 2.7.1.24). Catalysed by dephospho-CoA kinase: coaE (NCTC10294_00044).

Pantothenate biosynthesis, valine/L-aspartate => pantothenate (module M00119, partly present):
(1) L-Valine <=> 3-Methyl-2-oxobutanoic acid. L-Valine + 2-Oxoglutarate <=> 3-Methyl-2-oxobutanoic acid + L-Glutamate (R01214, EC 2.6.1.42). Catalysed by branched-chain amino acid aminotransferase: ilvE (NCTC10294_00051).
(2) 3-Methyl-2-oxobutanoic acid => 2-Dehydropantoate. 5,10-Methylenetetrahydrofolate + 3-Methyl-2-oxobutanoic acid + H2O <=> Tetrahydrofolate + 2-Dehydropantoate (R01226, EC 2.1.2.11). Catalysed by 3-methyl-2-oxobutanoate hydroxymethyltransferase: panB (NCTC10294_00924).
(3) 2-Dehydropantoate <=> (R)-Pantoate. Reaction R02472. No gene is listed for this step.
(4) New starting compound: L-Aspartate => beta-Alanine. L-Aspartate <=> beta-Alanine + CO2 (R00489, EC 4.1.1.11). Catalysed by aspartate 1-decarboxylase: panD (NCTC10294_00798).
(5) (R)-Pantoate + beta-Alanine => Pantothenate. ATP + (R)-Pantoate + beta-Alanine <=> AMP + Diphosphate + Pantothenate (R02473, EC 6.3.2.1). Catalysed by pantoate--beta-alanine ligase: panC (NCTC10294_00923).

Further reactions:
* CoA + Apo-[acyl-carrier protein] => Acyl-carrier protein + Adenosine 3',5'-bisphosphate. CoA + Apo-[acyl-carrier protein] <=> Adenosine 3',5'-bisphosphate + Acyl-carrier protein (R01625, EC 2.7.8.7, 2.7.8.-). Catalysed by holo-[acyl-carrier protein] synthase: acpS (NCTC10294_01248); 4'-phosphopantetheinyl transferase: NCTC10294_01167.
* Pyruvate => (S)-2-Acetolactate. (S)-2-Acetolactate + CO2 <=> 2 Pyruvate (R00226, EC 2.2.1.6). Catalysed by acetolactate synthase I/II/III large subunit: ilvI (NCTC10294_01042); acetolactate synthase I/III small subunit: ilvH (NCTC10294_01041).
* (S)-2-Acetolactate => (R)-2,3-Dihydroxy-3-methylbutanoate. (R)-2,3-Dihydroxy-3-methylbutanoate + NADP+ <=> (S)-2-Acetolactate + NADPH + H+ (R04439, EC 1.1.1.86). Catalysed by ketol-acid reductoisomerase: ilvC (NCTC10294_01039).
* (R)-2,3-Dihydroxy-3-methylbutanoate => 3-Methyl-2-oxobutanoic acid. (R)-2,3-Dihydroxy-3-methylbutanoate <=> 3-Methyl-2-oxobutanoic acid + H2O (R04441, EC 4.2.1.9). Catalysed by dihydroxy-acid dehydratase: ilvD_1 (NCTC10294_00744).
* Pantetheine => Pantetheine 4'-phosphate. ATP + Pantetheine <=> ADP + Pantetheine 4'-phosphate (R02971, EC 2.7.1.33). Catalysed by biotin---[acetyl-CoA-carboxylase] ligase / type III pantothenate kinase: birA.
* N-((R)-Pantothenoyl)-L-cysteine => (R)-4'-Phosphopantothenoyl-L-cysteine. ATP + N-((R)-Pantothenoyl)-L-cysteine <=> ADP + (R)-4'-Phosphopantothenoyl-L-cysteine (R04391, EC 2.7.1.33). Catalysed by biotin---[acetyl-CoA-carboxylase] ligase / type III pantothenate kinase: birA.

Modules complete in this genome:
* Valine/isoleucine biosynthesis, pyruvate => valine / 2-oxobutanoate => isoleucine (M00019)
* Coenzyme A biosynthesis, pantothenate => CoA (M00120)
